Acetoin degradation in Streptomyces qinglanensis

Class: Ketone degradation. Proteins placed by automatic annotation (unreviewed entries).

Other members. Genes: SAMN05421870_12423 (A0A1H9WXK1)
